Organism: Arabis alpina
Source: PlantRegMap
Method: promoter motif matches that lie in conserved elements or pass the FunTFBS conservation filter

Targets with a functional binding site (FunTFBS) (112):
AALP_AA6G113700, AALP_AAs47212U000100, AALP_AA5G139400, AALP_AA1G299400, AALP_AA4G094600, AALP_AA8G142400, AALP_AA6G196300, AALP_AA7G092100, AALP_AA8G353600, AALP_AA3G115200, AALP_AAs48356U000300, AALP_AA2G035400, AALP_AA6G315300, AALP_AA2G245000, AALP_AA7G063100, AALP_AA7G225300, AALP_AA4G138300, AALP_AA2G032800, AALP_AA8G363000, AALP_AA2G196100, AALP_AA8G236300, AALP_AAs74635U001100, AALP_AA7G001200, AALP_AA2G095700, AALP_AA8G177300,
AALP_AA8G279300, AALP_AA2G131500, AALP_AA8G460500, AALP_AA3G267700, AALP_AA4G148500, AALP_AA8G252500, AALP_AA2G248900, AALP_AA5G156500, AALP_AA4G051700, AALP_AA3G063600, AALP_AA5G139300, AALP_AA8G213500, AALP_AA8G428600, AALP_AA1G147400, AALP_AA2G206300, AALP_AAs55143U000200, AALP_AA8G307200, AALP_AA6G122900, AALP_AAs66013U000100, AALP_AA6G092300, AALP_AA1G158500, AALP_AA6G087600, AALP_AA7G222500, AALP_AA1G056500, AALP_AA3G097000,
AALP_AA5G098800, AALP_AA3G039600, AALP_AA8G305300, AALP_AA5G188500, AALP_AA3G141100, AALP_AA1G311300, AALP_AAs50386U000200, AALP_AA8G238000, AALP_AA1G247400, AALP_AA1G325000, AALP_AAs59400U000600, AALP_AA2G104400, AALP_AA3G071000, AALP_AA3G221200, AALP_AA3G273700, AALP_AA4G139400, AALP_AA1G334100, AALP_AA4G184700, AALP_AA5G287000, AALP_AA7G090600, AALP_AA4G160200, AALP_AA5G262800, AALP_AA2G062700, AALP_AA8G029800, AALP_AA5G231900,
AALP_AA8G393300, AALP_AA2G260500, AALP_AA4G192000, AALP_AA6G197200, AALP_AA6G057000, AALP_AA3G283600, AALP_AA8G106200, AALP_AA8G212200, AALP_AA8G479400, AALP_AA8G497300, AALP_AA3G185600, AALP_AA1G294200, AALP_AA3G226300, AALP_AA7G017400, AALP_AA1G242100, AALP_AA8G307300, AALP_AA8G309800, AALP_AA2G088900, AALP_AA2G106200, AALP_AA1G151600, AALP_AA3G151700, AALP_AA1G147500, AALP_AA3G129200, AALP_AA8G494300, AALP_AA7G172600,
AALP_AAs67696U000400, AALP_AA2G148000, AALP_AA3G157700, AALP_AA1G205900, AALP_AA5G137900, AALP_AA5G156800, AALP_AA3G317000, AALP_AA2G111200, AALP_AA5G138000, AALP_AA8G408600, AALP_AA4G244600, AALP_AA8G351600

Targets with a motif in a conserved element (461):
AALP_AA1G019700, AALP_AA1G024000, AALP_AA1G028200, AALP_AA1G031500, AALP_AA1G031800, AALP_AA1G035800, AALP_AA1G048000, AALP_AA1G076700, AALP_AA1G077700, AALP_AA1G077800, AALP_AA1G084100, AALP_AA1G084400, AALP_AA1G089800, AALP_AA1G091200, AALP_AA1G099000, AALP_AA1G102400, AALP_AA1G102800, AALP_AA1G102900, AALP_AA1G107500, AALP_AA1G116800, AALP_AA1G127500, AALP_AA1G132100, AALP_AA1G146100, AALP_AA1G162200, AALP_AA1G164000,
AALP_AA1G165300, AALP_AA1G171200, AALP_AA1G172300, AALP_AA1G173800, AALP_AA1G176400, AALP_AA1G185500, AALP_AA1G186800, AALP_AA1G187200, AALP_AA1G188500, AALP_AA1G194000, AALP_AA1G195800, AALP_AA1G201600, AALP_AA1G217900, AALP_AA1G220900, AALP_AA1G233900, AALP_AA1G234000, AALP_AA1G240800, AALP_AA1G244100, AALP_AA1G245400, AALP_AA1G256400, AALP_AA1G263600, AALP_AA1G277300, AALP_AA1G284900, AALP_AA1G291200, AALP_AA1G294800,
AALP_AA1G294900, AALP_AA1G299000, AALP_AA1G307400, AALP_AA1G312700, AALP_AA1G318000, AALP_AA1G321100, AALP_AA1G325200, AALP_AA1G340800, AALP_AA1G342000, AALP_AA1G342100, AALP_AA2G004100, AALP_AA2G016800, AALP_AA2G046200, AALP_AA2G065000, AALP_AA2G083500, AALP_AA2G085700, AALP_AA2G101800, AALP_AA2G112300, AALP_AA2G114200, AALP_AA2G119000, AALP_AA2G119100, AALP_AA2G124300, AALP_AA2G138200, AALP_AA2G145000, AALP_AA2G150900,
AALP_AA2G156400, AALP_AA2G170800, AALP_AA2G176100, AALP_AA2G177900, AALP_AA2G179400, AALP_AA2G184400, AALP_AA2G185800, AALP_AA2G188400, AALP_AA2G213100, AALP_AA2G216300, AALP_AA2G220100, AALP_AA2G223300, AALP_AA2G224200, AALP_AA2G224800, AALP_AA2G229400, AALP_AA2G230500, AALP_AA2G230600, AALP_AA2G242600, AALP_AA2G245100, AALP_AA2G245200, AALP_AA2G248300, AALP_AA2G249100, AALP_AA2G254700, AALP_AA2G257300, AALP_AA2G261300,
AALP_AA3G001300, AALP_AA3G008200, AALP_AA3G009200, AALP_AA3G009300, AALP_AA3G013900, AALP_AA3G035900, AALP_AA3G037400, AALP_AA3G037700, AALP_AA3G048600, AALP_AA3G057400, AALP_AA3G083900, AALP_AA3G084000, AALP_AA3G090700, AALP_AA3G096600, AALP_AA3G100100, AALP_AA3G103100, AALP_AA3G121300, AALP_AA3G131300, AALP_AA3G131500, AALP_AA3G140600, AALP_AA3G143100, AALP_AA3G143400, AALP_AA3G144900, AALP_AA3G148900, AALP_AA3G160200,
AALP_AA3G163100, AALP_AA3G163200, AALP_AA3G201200, AALP_AA3G211300, AALP_AA3G221100, AALP_AA3G222300, AALP_AA3G223700, AALP_AA3G232500, AALP_AA3G239700, AALP_AA3G240700, AALP_AA3G245300, AALP_AA3G248800, AALP_AA3G256900, AALP_AA3G269100, AALP_AA3G281000, AALP_AA3G282000, AALP_AA3G291100, AALP_AA3G308400, AALP_AA3G308600, AALP_AA3G321800, AALP_AA3G323300, AALP_AA3G349100, AALP_AA3G350900, AALP_AA3G368200, AALP_AA3G369000,
AALP_AA4G020100, AALP_AA4G043900, AALP_AA4G046100, AALP_AA4G061500, AALP_AA4G069300, AALP_AA4G077000, AALP_AA4G131700, AALP_AA4G132100, AALP_AA4G132700, AALP_AA4G137300, AALP_AA4G143400, AALP_AA4G159400, AALP_AA4G165300, AALP_AA4G174500, AALP_AA4G191600, AALP_AA4G193900, AALP_AA4G196000, AALP_AA4G198600, AALP_AA4G199200, AALP_AA4G199900, AALP_AA4G206200, AALP_AA4G214000, AALP_AA4G214100, AALP_AA4G229300, AALP_AA4G229500,
AALP_AA4G235700, AALP_AA4G239500, AALP_AA4G240600, AALP_AA4G240800, AALP_AA4G244400, AALP_AA4G245900, AALP_AA4G247300, AALP_AA4G250200, AALP_AA4G252900, AALP_AA4G262300, AALP_AA4G269700, AALP_AA5G002200, AALP_AA5G009000, AALP_AA5G009300, AALP_AA5G009600, AALP_AA5G015800, AALP_AA5G017200, AALP_AA5G023700, AALP_AA5G025800, AALP_AA5G027600, AALP_AA5G033300, AALP_AA5G035000, AALP_AA5G036400, AALP_AA5G045000, AALP_AA5G045500,
AALP_AA5G051600, AALP_AA5G070200, AALP_AA5G088300, AALP_AA5G093700, AALP_AA5G103800, AALP_AA5G109400, AALP_AA5G110300, AALP_AA5G119300, AALP_AA5G124000, AALP_AA5G134600, AALP_AA5G139100, AALP_AA5G139200, AALP_AA5G141500, AALP_AA5G143600, AALP_AA5G146400, AALP_AA5G148700, AALP_AA5G151600, AALP_AA5G171300, AALP_AA5G171400, AALP_AA5G179300, AALP_AA5G186800, AALP_AA5G193400, AALP_AA5G202900, AALP_AA5G222900, AALP_AA5G225100,
AALP_AA5G233100, AALP_AA5G234600, AALP_AA5G235800, AALP_AA5G242600, AALP_AA5G242700, AALP_AA5G244800, AALP_AA5G253300, AALP_AA5G262300, AALP_AA5G263400, AALP_AA5G269400, AALP_AA5G272400, AALP_AA5G273400, AALP_AA5G275700, AALP_AA5G276400, AALP_AA5G276600, AALP_AA5G288100, AALP_AA5G288800, AALP_AA5G291000, AALP_AA5G292300, AALP_AA5G292400, AALP_AA6G001600, AALP_AA6G002900, AALP_AA6G006500, AALP_AA6G013200, AALP_AA6G016100,
AALP_AA6G017000, AALP_AA6G029400, AALP_AA6G030900, AALP_AA6G038800, AALP_AA6G043000, AALP_AA6G065300, AALP_AA6G072200, AALP_AA6G086200, AALP_AA6G086600, AALP_AA6G095400, AALP_AA6G101000, AALP_AA6G105500, AALP_AA6G106300, AALP_AA6G108700, AALP_AA6G110200, AALP_AA6G110800, AALP_AA6G121900, AALP_AA6G127000, AALP_AA6G142100, AALP_AA6G148700, AALP_AA6G156900, AALP_AA6G169500, AALP_AA6G174000, AALP_AA6G185700, AALP_AA6G190300,
AALP_AA6G192100, AALP_AA6G197400, AALP_AA6G207400, AALP_AA6G209400, AALP_AA6G215600, AALP_AA6G229600, AALP_AA6G242100, AALP_AA6G244000, AALP_AA6G254400, AALP_AA6G262700, AALP_AA6G279200, AALP_AA6G279800, AALP_AA6G282100, AALP_AA6G284200, AALP_AA6G289700, AALP_AA6G290200, AALP_AA6G302600, AALP_AA6G306300, AALP_AA6G309300, AALP_AA6G311800, AALP_AA6G312800, AALP_AA6G335400, AALP_AA6G337900, AALP_AA6G343500, AALP_AA6G354000,
AALP_AA7G002400, AALP_AA7G003600, AALP_AA7G003700, AALP_AA7G005500, AALP_AA7G037800, AALP_AA7G041900, AALP_AA7G058200, AALP_AA7G058800, AALP_AA7G068600, AALP_AA7G074800, AALP_AA7G075900, AALP_AA7G085100, AALP_AA7G086600, AALP_AA7G092400, AALP_AA7G104300, AALP_AA7G113300, AALP_AA7G113400, AALP_AA7G128600, AALP_AA7G137200, AALP_AA7G152100, AALP_AA7G166000, AALP_AA7G171100, AALP_AA7G194200, AALP_AA7G196100, AALP_AA7G197400,
AALP_AA7G199200, AALP_AA7G212600, AALP_AA7G214100, AALP_AA7G215400, AALP_AA7G218100, AALP_AA7G218400, AALP_AA7G224700, AALP_AA7G226800, AALP_AA7G229500, AALP_AA7G233700, AALP_AA7G240000, AALP_AA7G259300, AALP_AA7G268400, AALP_AA7G268800, AALP_AA8G001600, AALP_AA8G005500, AALP_AA8G011600, AALP_AA8G018800, AALP_AA8G027100, AALP_AA8G030600, AALP_AA8G038400, AALP_AA8G045400, AALP_AA8G062200, AALP_AA8G099300, AALP_AA8G104600,
AALP_AA8G105400, AALP_AA8G114100, AALP_AA8G117700, AALP_AA8G122600, AALP_AA8G123600, AALP_AA8G123700, AALP_AA8G129300, AALP_AA8G131400, AALP_AA8G139600, AALP_AA8G139800, AALP_AA8G139900, AALP_AA8G142200, AALP_AA8G149100, AALP_AA8G157100, AALP_AA8G161900, AALP_AA8G162600, AALP_AA8G168800, AALP_AA8G173500, AALP_AA8G183100, AALP_AA8G189000, AALP_AA8G190000, AALP_AA8G198600, AALP_AA8G199200, AALP_AA8G201300, AALP_AA8G207400,
AALP_AA8G211200, AALP_AA8G217200, AALP_AA8G229300, AALP_AA8G234300, AALP_AA8G235700, AALP_AA8G237500, AALP_AA8G243200, AALP_AA8G246200, AALP_AA8G251000, AALP_AA8G251700, AALP_AA8G260000, AALP_AA8G264600, AALP_AA8G265100, AALP_AA8G275200, AALP_AA8G278100, AALP_AA8G284200, AALP_AA8G293000, AALP_AA8G294800, AALP_AA8G295200, AALP_AA8G302400, AALP_AA8G309100, AALP_AA8G309500, AALP_AA8G311600, AALP_AA8G316400, AALP_AA8G322100,
AALP_AA8G338000, AALP_AA8G344100, AALP_AA8G346500, AALP_AA8G360200, AALP_AA8G362400, AALP_AA8G368700, AALP_AA8G373200, AALP_AA8G380400, AALP_AA8G381200, AALP_AA8G390300, AALP_AA8G395200, AALP_AA8G397100, AALP_AA8G401800, AALP_AA8G409200, AALP_AA8G409700, AALP_AA8G413100, AALP_AA8G422400, AALP_AA8G424900, AALP_AA8G428700, AALP_AA8G436300, AALP_AA8G440100, AALP_AA8G445100, AALP_AA8G450600, AALP_AA8G458500, AALP_AA8G459000,
AALP_AA8G464600, AALP_AA8G468600, AALP_AA8G473900, AALP_AA8G475800, AALP_AA8G478300, AALP_AA8G489900, AALP_AA8G491300, AALP_AA8G492100, AALP_AA8G492200, AALP_AA8G493500, AALP_AA8G495800, AALP_AA8G495900, AALP_AA8G505400, AALP_AA8G506300, AALP_AA8G512700, AALP_AA8G513700, AALP_AA8G513900, AALP_AA8G517500, AALP_AAs42697U000400, AALP_AAs43032U000400, AALP_AAs44256U000300, AALP_AAs49083U000200, AALP_AAs51720U000600, AALP_AAs53620U000100, AALP_AAs54797U000100,
AALP_AAs61025U000200, AALP_AAs61025U000300, AALP_AAs62283U000200, AALP_AAs62367U000500, AALP_AAs65529U000300, AALP_AAs66747U002200, AALP_AAs70586U000100, AALP_AAs71746U000200, AALP_AAs74096U000100, psaA, PSD2

Regulon: AALP_AA8G018500 targets
